PRPP biosynthesis

Organism: Zea mays P39
Source: MaizeGDB_E2P2_P39 E2P2 pathway table (computationally predicted pathway/genome database)

Identifier: PWY0-662
Synonyms: 5-phosphoribosyl 1-pyrophosphate biosynthesis
Pathway class: Sugar Phosphate Biosynthesis
Linked pathways: D-ribose 5-phosphate -> pentose phosphate pathway (non-oxidative branch) -> ribose phosphorylation
Evidence in the reference record: experimental

Summary (from the reference record of this pathway):
General background: Phosphoribosyl-α-1-diphosphate (PRPP) is the starting point for the de novo biosynthesis of purines (see DENOVOPURINE3-PWY, superpathway of purine nucleotides de novo biosynthesis I) and histidine biosynthesis and is the phosphoribosyl donor involved in the biosynthesis and salvage of pyrimidines (see UMP biosynthesis, pyrimidine salvage pathway) and tryptophan biosynthesis. Therefore PRPP synthases catalyzing PRPP are believed to be essential for all free living organisms [PMID 15820655]. PRPP may be synthesized from ribose 5-phosphate by PRPP synthase or, alternately, by the enzymes phosphopentomutase, ribose 1-phosphokinase (putative), and ribose 1,5-bisphosphokinase as shown in E. coli [PMID 12700258]. About the pathway: The PRPP synthases catalyzing the formation of PRPP from ribose 5-phosphate (RPP) can be divided into two classes. Class 1 comprises the 'classical' PRPP synthases requiring inorganic phosphate (Pi) for maximal activity. Class 2 is a recently discovered novel group of PRPP synthases which do not need Pi for activity, exhibit a low specificity for diphosphoryl donors and lack allosteric regulation [PMID 11278632] [PMID 11604537]. The genes encoding four isoforms of 5-phospho-D-ribosyl alpha-1-diphosphate synthase, i.e. PRPP synthases 1 to 4 have been identified in Arabidopsis thaliana and partially characterized. PRPP synthases 1 and 2 belong to the classic class I and reach maximal activity only when provided with Pi whereas PRPP synthases 3 and 4 were independent of Pi for activity [PMID 10082968]. The occurrence of those two classes of PRPP synthases in plants has been discussed as a functional redundancy that may support the PRPP formation over a wide range and more independent of intracellular Pi concentrations.

Reactions in order:
1. D-ribose 5-phosphate + ATP => H+ + 5-phospho-α-D-ribose 1-diphosphate + AMP (EC 2.7.6.1; PRPPSYN-RXN)
   enzyme: ribose-phosphate diphosphokinase, encoded by Zm00040ab000320, Zm00040ab164820, Zm00040ab246120, Zm00040ab269640, Zm00040ab412630

Genes (5): Zm00040ab000320, Zm00040ab164820, Zm00040ab246120, Zm00040ab269640, Zm00040ab412630
